Organism: Calidris pygmaea. Proteins placed by automatic annotation (unreviewed entries).

Sub-pathway: succinyl-CoA from propanoyl-CoA
Step 1 of 3: propionyl-CoA carboxylase (EC 6.4.1.3). Genes: ENSCPGG00000001493.1 (A0A8C3J4H4)
  propanoyl-CoA + hydrogencarbonate + ATP = (S)-methylmalonyl-CoA + ADP + phosphate + H(+) [RHEA:23720]
  butanoyl-CoA + hydrogencarbonate + ATP = (2S)-ethylmalonyl-CoA + ADP + phosphate + H(+) [RHEA:59520]

Pathway: propanoyl-CoA degradation (metabolic intermediate metabolism) in Calidris pygmaea.
